Organism: Rugosimonospora africana. Proteins placed by automatic annotation (unreviewed entries).

Sub-pathway: phenylpyruvate from prephenate
Step 1 of 1: prephenate dehydratase (EC 4.2.1.51). Genes: Raf01_12730 (A0A8J3QQ32)
  prephenate + H(+) = 3-phenylpyruvate + CO2 + H2O [RHEA:21648]

Pathway: L-phenylalanine biosynthesis (amino-acid biosynthesis) in Rugosimonospora africana.
